Organism: Synergistes jonesii. Proteins placed by automatic annotation (unreviewed entries).

Sub-pathway: L-leucine from 3-methyl-2-oxobutanoate
Step 2 of 4: 3-isopropylmalate dehydratase (EC 4.2.1.33). Genes: leuD (EH55_05455, A0A073IP89), leuD (EH55_05795, A0A073IRN0), leuD (EH55_05445, A0A073IRR4), leuC (EH55_05450, A0A073J387)
  (2R,3S)-3-isopropylmalate = (2S)-2-isopropylmalate [RHEA:32287]

Pathway: L-leucine biosynthesis (amino-acid biosynthesis) in Synergistes jonesii.
